EMBL GEMs Paraburkholderia sacchari LMG 19450: Transport, Outer Membrane
Organism: Paraburkholderia sacchari LMG 19450
22 reactions and 8 genes.
The model file names no subsystems; reactions are grouped by the subsystem or pathway that their identifiers have in BiGG, VMH, KEGG or MetaCyc, so a group may be only a fragment of its pathway.

- 3,4-Dihydroxybenzoate [extracellular space] <-> 3,4-Dihydroxybenzoate [periplasm]. 3,4DHBZt2, encoded by WP_035528130.1.
- 3,4-Dihydroxy-trans-cinnamate [extracellular space] <-> 3,4-Dihydroxy-trans-cinnamate [periplasm]. DHCINM transport via diffusion  extracellular to periplasm, no gene assigned.
- 3-Methylbutanoic acid [extracellular space] <-> 3-Methylbutanoic acid [periplasm]. 3-methylbutanoic acid transport via diffusion (extracellular to periplasm), encoded by WP_035527397.1 or WP_084226025.1.
- 3-Oxoadipate [extracellular space] <-> 3-Oxoadipate [periplasm]. 3OXOADPt LPAREN ex RPAREN, no gene assigned.
- 4-Hydroxybenzoate [extracellular space] <-> 4-Hydroxybenzoate [periplasm]. 4-Hydroxybenzoate transport (extracellular), encoded by WP_035527397.1 or WP_084226025.1.
- Arsenate [extracellular space] <-> Arsenate [periplasm]. Arsenate transporter (extracellular to periplasm), encoded by WP_035527397.1 or WP_084226025.1.
- Benzyl alcohol [periplasm] <-> Benzyl alcohol [extracellular space]. Benzyl alcohol transport via diffusion (extraorganism to periplasm), encoded by WP_035527397.1 or WP_084226025.1.
- Benzoate [extracellular space] <-> Benzoate [periplasm]. Benzoate transport via diffusion (extracellular to periplasm), encoded by WP_035527397.1 or WP_084226025.1.
- Choline sulfate [extracellular space] <-> Choline sulfate [periplasm]. CHOLS LPAREN ex RPAREN, encoded by WP_035522495.1.
- Coniferol [extracellular space] <-> Coniferol [periplasm]. Conyferyl alcohol transport via diffusion  extracellular to periplasm, no gene assigned.
- Chromate [extracellular space] <-> Chromate [periplasm]. Cromate transport via diffusion (extracellular to periplasm), encoded by WP_035527397.1 or WP_084226025.1.
- Fe-enterobactin [extracellular space] + H+ [periplasm] -> H+ [cytosol] + Fe-enterobactin [periplasm]. Fe-enterobactin transport via ton system (extracellular), no gene assigned.
- Guanine [extracellular space] <-> Guanine [periplasm]. Guanine transport via diffusion (extracellular to periplasm), encoded by WP_035527397.1 or WP_084226025.1.
- 4-Hydroxyphenylacetate [extracellular space] <-> 4-Hydroxyphenylacetate [periplasm]. 4-hydroxyphenylacetate transport via diffusion (extracellular to periplasm), encoded by WP_035532068.1.
- KDO(2)-lipid IV(A) [periplasm] -> KDO(2)-lipid IV(A) [extracellular space]. KDO(2)-lipid IV A transport via vector (periplasm to extracellular), no gene assigned.
- Nitrogen [extracellular space] <-> Nitrogen [periplasm]. Nitrogen exchange, diffusion (extra-organism to periplasm), encoded by WP_035527397.1 or WP_084226025.1.
- Trans 4 Hydroxycinnamate [extracellular space] <-> Trans 4 Hydroxycinnamate [periplasm]. T4HCINNM transport via diffusion  extracellular to periplasm, no gene assigned.
- Toluene [extracellular space] <-> Toluene [periplasm]. Toluene  outer membrane porin transport, encoded by WP_035527397.1 or WP_084226025.1.
- Novobiocin [extracellular space] <-> Novobiocin [periplasm]. Novobiocin transport via diffusion (extracellular to periplasm), spontaneous (no gene).
- H+ [periplasm] + Novobiocin [periplasm] -> H+ [cytosol] + Novobiocin [extracellular space]. Novobiocin transport via TolC system, encoded by WP_035532466.1 and WP_035532469.1 and WP_084225871.1.
- Rifampin [extracellular space] <-> Rifampin [periplasm]. Rifampin transport via diffusion (extracellular to periplasm), spontaneous (no gene).
- H+ [periplasm] + Rifampin [periplasm] -> H+ [cytosol] + Rifampin [extracellular space]. Rifampin transport via TolC system, encoded by WP_035532466.1 and WP_035532469.1 and WP_084225871.1.

Genes: WP_035528130.1, WP_035527397.1, WP_084226025.1, WP_035522495.1, WP_035532068.1, WP_035532466.1, WP_035532469.1, WP_084225871.1